A KEGG organism pathway
Organism: Capnocytophaga endodontalis (Prokaryotes > Bacteria > Bacteroidota > Capnocytophaga)
Derived from the reference map by orthology, which does not show that the pathway is active here.
Only part of this genome's gene assignments is listed here.

Reaction sequence 1 (genes listed for only part of it):
1. L-Aspartate => 4-Phospho-L-aspartate. ATP + L-Aspartate <=> ADP + 4-Phospho-L-aspartate (R00480, EC 2.7.2.4). Catalysed by aspartate kinase: CBG49_13240; bifunctional aspartokinase / homoserine dehydrogenase 1: CBG49_14350.
2. 4-Phospho-L-aspartate => L-Aspartate 4-semialdehyde. L-Aspartate 4-semialdehyde + Orthophosphate + NADP+ <=> 4-Phospho-L-aspartate + NADPH + H+ (R02291, EC 1.2.1.11). Catalysed by aspartate-semialdehyde dehydrogenase: CBG49_00020.
3. L-Aspartate 4-semialdehyde => (2S,4S)-4-Hydroxy-2,3,4,5-tetrahydrodipicolinate. L-Aspartate 4-semialdehyde + Pyruvate <=> (2S,4S)-4-Hydroxy-2,3,4,5-tetrahydrodipicolinate + H2O (R10147, EC 4.3.3.7). Catalysed by 4-hydroxy-tetrahydrodipicolinate synthase: CBG49_10340.
4. (2S,4S)-4-Hydroxy-2,3,4,5-tetrahydrodipicolinate => 2,3,4,5-Tetrahydrodipicolinate. 2,3,4,5-Tetrahydrodipicolinate + NAD+ + H2O <=> (2S,4S)-4-Hydroxy-2,3,4,5-tetrahydrodipicolinate + NADH + H+ (R04198, EC 1.17.1.8). Catalysed by 4-hydroxy-tetrahydrodipicolinate reductase: dapB (CBG49_10400). Alternatively: 2,3,4,5-Tetrahydrodipicolinate + NADP+ + H2O <=> (2S,4S)-4-Hydroxy-2,3,4,5-tetrahydrodipicolinate + NADPH + H+ (R04199, EC 1.17.1.8). Catalysed by 4-hydroxy-tetrahydrodipicolinate reductase: dapB.
5. 2,3,4,5-Tetrahydrodipicolinate => N-Succinyl-2-L-amino-6-oxoheptanedioate. Succinyl-CoA + 2,3,4,5-Tetrahydrodipicolinate + H2O <=> CoA + N-Succinyl-2-L-amino-6-oxoheptanedioate (R04365, EC 2.3.1.117). Catalysed by 2,3,4,5-tetrahydropyridine-2,6-dicarboxylate N-succinyltransferase: CBG49_14415.
6. N-Succinyl-2-L-amino-6-oxoheptanedioate <=> N-Succinyl-LL-2,6-diaminoheptanedioate. N-Succinyl-LL-2,6-diaminoheptanedioate + 2-Oxoglutarate <=> N-Succinyl-2-L-amino-6-oxoheptanedioate + L-Glutamate (R04475, EC 2.6.1.17). Catalysed by acetylornithine/N-succinyldiaminopimelate aminotransferase: CBG49_13890, CBG49_13900.
7. N-Succinyl-LL-2,6-diaminoheptanedioate => LL-2,6-Diaminoheptanedioate. Reaction R02734.
8. LL-2,6-Diaminoheptanedioate <=> meso-2,6-Diaminoheptanedioate (R02735, EC 5.1.1.7). Catalysed by diaminopimelate epimerase: CBG49_11940.
9. meso-2,6-Diaminoheptanedioate => L-Lysine. meso-2,6-Diaminoheptanedioate <=> L-Lysine + CO2 (R00451, EC 4.1.1.20). Catalysed by diaminopimelate decarboxylase: lysA (CBG49_11745).

Further reactions:
* meso-2,6-Diaminoheptanedioate => UDP-N-acetylmuramoyl-L-alanyl-gamma-D-glutamyl-meso-2,6-diaminopimelate. ATP + UDP-N-acetylmuramoyl-L-alanyl-D-glutamate + meso-2,6-Diaminoheptanedioate <=> ADP + Orthophosphate + UDP-N-acetylmuramoyl-L-alanyl-gamma-D-glutamyl-meso-2,6-diaminopimelate (R02788, EC 6.3.2.13). Catalysed by UDP-N-acetylmuramoyl-L-alanyl-D-glutamate--2,6-diaminopimelate ligase: CBG49_12130.
* UDP-N-acetylmuramoyl-L-alanyl-gamma-D-glutamyl-meso-2,6-diaminopimelate => UDP-N-acetylmuramoyl-L-alanyl-D-glutamyl-6-carboxy-L-lysyl-D-alanyl-D-alanine. ATP + UDP-N-acetylmuramoyl-L-alanyl-gamma-D-glutamyl-meso-2,6-diaminopimelate + D-Alanyl-D-alanine <=> ADP + Orthophosphate + UDP-N-acetylmuramoyl-L-alanyl-D-glutamyl-6-carboxy-L-lysyl-D-alanyl-D-alanine (R04617, EC 6.3.2.10). Catalysed by UDP-N-acetylmuramoyl-tripeptide--D-alanyl-D-alanine ligase: CBG49_03260.
* L-Homoserine <=> L-Aspartate 4-semialdehyde. L-Homoserine + NAD+ <=> L-Aspartate 4-semialdehyde + NADH + H+ (R01773, EC 1.1.1.3). Catalysed by bifunctional aspartokinase / homoserine dehydrogenase 1: CBG49_14350.
* L-Homoserine <=> L-Aspartate 4-semialdehyde. L-Homoserine + NADP+ <=> L-Aspartate 4-semialdehyde + NADPH + H+ (R01775, EC 1.1.1.3). Catalysed by bifunctional aspartokinase / homoserine dehydrogenase 1: CBG49_14350.

The pathway described above: Lysine biosynthesis - Capnocytophaga endodontalis
KEGG pathway capn00300
Class: Metabolism > Amino acid metabolism
